Pentose phosphate pathway in Clostridium chromiireducens

Class: Carbohydrate degradation. Proteins placed by automatic annotation (unreviewed entries).

Sub-pathway: D-ribose 5-phosphate from D-ribulose 5-phosphate (non-oxidative stage)
Step 1 of 1: ribose-5-phosphate isomerase (EC 5.3.1.6). Genes: rpiA_2 (CLCHR_43250, A0A1V4ICK7)
  aldehydo-D-ribose 5-phosphate = D-ribulose 5-phosphate [RHEA:14657]

Sub-pathway: D-glyceraldehyde 3-phosphate and beta-D-fructose 6-phosphate from D-ribose 5-phosphate and D-xylulose 5-phosphate (non-oxidative stage)
Step 2 of 3: transaldolase (EC 2.2.1.2). Genes: tal_4 (CLCHR_39810, A0A1V4IED1), tal_3 (CLCHR_39570, A0A1V4IEV4), tal_1 (CLCHR_12390, A0A1V4IW50)
  D-sedoheptulose 7-phosphate + D-glyceraldehyde 3-phosphate = D-erythrose 4-phosphate + beta-D-fructose 6-phosphate [RHEA:17053]
